Organism: Lacibacter sediminis. Proteins placed by automatic annotation (unreviewed entries).

Sub-pathway: dUMP from dCTP (dUTP route)
Step 2 of 2: dUTP diphosphatase (EC 3.6.1.23). Genes: dut (H4075_02865, A0A7G5XI54)
  dUTP + H2O = dUMP + diphosphate + H(+) [RHEA:10248]

Pathway: dUMP biosynthesis (pyrimidine metabolism) in Lacibacter sediminis.
